AGORA2 Streptococcus sobrinus TCI 50, a genome-scale metabolic model of Streptococcus sobrinus TCI 50: subsystems with one or two reactions

- 2-Hydroxymuconate <=> 4-Oxalocrotonate in the cytosol. 4-oxalocrotonate tautomerase (EC 5.3.2.6), encoded by K13_RS0108935.
- 2-Carboxy-2,5-dihydro-5-oxofuran-2-acetate + H+ => 5-Oxo-4,5-dihydrofuran-2-acetate + CO2 in the cytosol. 4-carboxymuconolactone decarboxylase (EC 4.1.1.44), encoded by K13_RS0110685 or K13_RS0111080.
Subsystem: Benzoate degradation

- acyl carrier protein + Acetyl-CoA <=> Acetyl-ACP + CoA in the cytosol. Acetyl Coenzyme A Acp Transacylase (EC 2.3.1.38), encoded by K13_RS0106895 and K13_RS0106870.
- acyl carrier protein + Malonyl-CoA <=> CoA + Malonyl-[acyl-carrier protein] in the cytosol. Malonyl Coenzyme A-Acp Transacylase (EC 2.3.1.85), encoded by K13_RS0106880.
Subsystem: Fatty acid oxidation

- Holocarboxylase (biotin covalent bound to Lys residue of apoC) + ATP + Bicarbonate => ADP + Carboxybiotin-carboxyl-carrier protein + H+ + phosphate in the cytosol. biotin-carboxyl-carrier-protein:carbon-dioxide ligase (ADP-forming), encoded by K13_RS0110650 and K13_RS0100280 and K13_RS0107530 and unknown gene.
Subsystem: Biotin metabolism

- Benzamide + H2O => benzoate + Ammonium in the cytosol. Acylamide aminohydrolase (EC 3.5.1.4), encoded by K13_RS0108735.
Subsystem: Aminobenzoate degradation

- Coproporphyrinogen III + 2 H+ + O2 => 2 CO2 + 2 H2O + Protoporphyrinogen IX in the cytosol. Coproporphyrinogen Oxidase (O2 Required) (EC 1.3.3.3), encoded by K13_RS0104975.
Subsystem: Heme synthesis

- dTTP + D-Glucose 1-phosphate + H+ => dTDP-glucose(2-) + Diphosphate in the cytosol. Glucose-1-Phosphate Thymidylyltransferase (EC 2.7.7.24), encoded by K13_RS0107225.
- dTDP-glucose(2-) => dTDP-4-dehydro-6-deoxy-alpha-D-glucose(2-) + H2O in the cytosol. DTDPglucose 4, 6-Dehydratase (EC 4.2.1.46), encoded by K13_RS0107235.
Subsystem: Nucleotide sugar metabolism

- ATP + L-glutamate + tRNA (Glu) => AMP + L-Glutamyl-tRNA(Glu) + Diphosphate in the cytosol. Glutamyl-tRNA synthetase (EC 6.1.1.17), encoded by K13_RS0106030.
Subsystem: tRNA Charging

- CO2 + H2O <=> H+ + Bicarbonate in the cytosol. Carboxylic Acid Dissociation (EC 4.2.1.1), encoded by K13_RS0108065.
Subsystem: Miscellaneous

- H2O + Isochorismate => 2,3-Dihydro-2,3-dihydroxybenzoate + Pyruvate in the cytosol. isochorismatase (EC 3.3.2.1), encoded by K13_RS0105095.
Subsystem: Biosynthesis of siderophore group nonribosomal peptides

- 2-phosphonatoglycolate(3-) + H2O => glycolate + phosphate in the cytosol. Phosphoglycolate Phosphatase (EC 3.1.3.18), encoded by K13_RS0101470.
Subsystem: Glyoxylate and dicarboxylate metabolism

- H2O + Diphosphate => H+ + 2 phosphate in the cytosol. Inorganic Diphosphatase (EC 3.6.1.1), encoded by K13_RS0102215.
Subsystem: Oxidative phosphorylation

- phosphate + Propanoyl-CoA => CoA + Propanoyl phosphate in the cytosol. Phosphate acetyltransferase (EC 2.3.1.8), encoded by K13_RS0105245.
- ADP + Propanoyl phosphate <=> ATP + Propionate in the cytosol. Propionate kinase (EC 2.7.2.1), encoded by K13_RS0105370.
Subsystem: Propanoate metabolism

- H2O + Raffinose => D-Fructose + Melibiose in the cytosol. raffinose hydrolyzing enzyme (EC 3.2.1.26), encoded by K13_RS0102380.
Subsystem: Plant polysaccharide degradation

- ATP + Lipoate <=> lipoyl-AMP(1-) + Diphosphate in the cytosol. RE1944 (EC 2.3.1.65), encoded by K13_RS0103315.
Subsystem: Lipoate metabolism

- 2 H+ + 2 superoxide => Hydrogen peroxide + O2 in the cytosol. Superoxide Dismutase (EC 1.15.1.1), encoded by K13_RS0100605.
- Hydrogen peroxide + Reduced thioredoxin => 2 H2O + Oxidized thioredoxin in the cytosol. hydrogen peroxide reductase (thioredoxin) (EC 1.11.1.7), encoded by K13_RS0111220.
Subsystem: ROS detoxification

- dTDP-4-dehydro-6-deoxy-L-mannose(2-) + H+ + NADPH <=> dTDP-L-rhamnose + NADP+ in the cytosol. dTDP-4-dehydrorhamnose reductase, reversible (EC 1.1.1.133), encoded by K13_RS0101185.
Subsystem: Lipopolysaccharide biosynthesis

- ATP + L-cysteine + 1-deoxy-D-xylulose 5-phosphate + L-tyrosine => 4-Hydroxy-benzyl alcohol + 4-Methyl-5-(2-phosphoethyl)-thiazole + L-alanine + AMP + CO2 + H2O + H+ + Diphosphate in the cytosol. thiazole phosphate synthesis, encoded by unknown gene and K13_RS0108310 and unknown gene and K13_RS0108740 and unknown genes.
- ATP + Thiamin => AMP + H+ + Thiamine diphosphate in the cytosol. Thiamin Pyrophosphokinase (Ec 2.7.6.2), encoded by K13_RS0109770.
Subsystem: Thiamine metabolism

- H2O + Peptide-L-methionine + Oxidized thioredoxin <=> Peptide-L-methionine (R)-S-oxide + Reduced thioredoxin in the cytosol. Peptide-methionine thioredoxin-disulfide S-oxidoreductase, encoded by K13_RS0104590.
Subsystem: Others

- H+ + NADPH + Oxidized thioredoxin <=> NADP+ + Reduced thioredoxin in the cytosol. Thioredoxin reductase (EC 1.8.1.9), encoded by K13_RS0104630 or K13_RS0109655.
Subsystem: Sulfur metabolism